MapMan bin: External stimuli response > pathogen > pattern-triggered immunity (PTI) network > fungal elicitor response > chitin receptor protein kinase (CEBiP)
Species: Fragaria vesca
Database: MapMan bin assignment (PLAZA 5.0)
Identifier: 26.9.1.2.2
Parent bin: External stimuli response > pathogen > pattern-triggered immunity (PTI) network > fungal elicitor response

Genes assigned to this bin (1):
- FvH4_2g16381
